S-adenosylmethioninamine biosynthesis in Cardiobacterium hominis ATCC 15826

Class: Amine and polyamine biosynthesis. Proteins placed by automatic annotation (unreviewed entries).

Sub-pathway: S-adenosylmethioninamine from S-adenosyl-L-methionine
Step 1 of 1: adenosylmethionine decarboxylase (EC 4.1.1.50). Genes: speD (HMPREF0198_1499, C8NAH1)
  S-adenosyl-L-methionine + H(+) = S-adenosyl 3-(methylsulfanyl)propylamine + CO2 [RHEA:15981]
